Organism: Callithrix jacchus

Receptors in cell-cell communication lists:
1. CD226: listed by ConnectomeDB2025; inferred from the human pair; PMID 15039383, 15607800, 30888046
2. PVRIG: listed by ConnectomeDB2025; inferred from the human pair; PMID 26755705, 30659054, 33147937
3. TIGIT: listed by ConnectomeDB2025; inferred from the human pair; PMID 19815499, 28515320, 37542773

Ligand: NECTIN2